RNA biosynthesis > DNA-dependent RNA polymerase (Pol) complexes > Pol IV catalytic components > subunit 2
Elaeis guineensis, MapMan bin assignment (PLAZA 5.0)

Identifier: 15.1.4.2
Parent bin: RNA biosynthesis > DNA-dependent RNA polymerase (Pol) complexes > Pol IV catalytic components

Genes assigned to this bin (1):
- p5.00_sc00035_p0023
